AGORA2 Extibacter muris DSM 28560: Fatty acid synthesis
Organism: Extibacter muris DSM 28560
88 reactions and 14 genes.

1. Fatty-Acid- Coenzyme A Ligase (Tetradecanoate), EC 6.2.1.3
   ATP + CoA + tetradecanoate (n-C14:0) => AMP + Diphosphate + Tetradecanoyl-CoA (n-C14:0CoA)  (cytosol)
   Genes: Extibacter_muris_DSM_28560__.RAST.CDS.2043 or Extibacter_muris_DSM_28560__.RAST.CDS.1856

2. C160 Fatty Acid Activation, EC 6.2.1.3
   ATP + CoA + Hexadecanoate (n-C16:0) => AMP + Palmitoyl-CoA (n-C16:0CoA) + Diphosphate  (cytosol)
   Genes: Extibacter_muris_DSM_28560__.RAST.CDS.2043 or Extibacter_muris_DSM_28560__.RAST.CDS.1856

3. Fatty-Acid- Coenzyme A Ligase (Hexadecenoate)
   ATP + CoA + Hexadecenoate (n-C16:1) <=> AMP + Hexadecenoyl-CoA (n-C16:1CoA) + Diphosphate  (cytosol)
   Genes: Extibacter_muris_DSM_28560__.RAST.CDS.1856 or Extibacter_muris_DSM_28560__.RAST.CDS.2043

4. C180 Fatty Acid Activation, EC 6.2.1.3
   ATP + CoA + octadecanoate (n-C18:0) => AMP + Diphosphate + Stearoyl-CoA (n-C18:0CoA)  (cytosol)
   Genes: Extibacter_muris_DSM_28560__.RAST.CDS.2043 or Extibacter_muris_DSM_28560__.RAST.CDS.1856

5. C181 Fatty Acid Activation, EC 6.2.1.3
   ATP + CoA + octadecenoate (n-C18:1) => AMP + Octadecenoyl-CoA (n-C18:1CoA) + Diphosphate  (cytosol)
   Genes: Extibacter_muris_DSM_28560__.RAST.CDS.1856 or Extibacter_muris_DSM_28560__.RAST.CDS.2043

6. fatty-acid--CoA ligase (ANTEISO15), EC 6.2.1.3
   ATP + CoA + Fatty acid (Anteiso-C15:0) <=> fa4coa,Anteiso-C15:0 CoA Anteisopentadecanoyl-CoA + AMP + Diphosphate  (cytosol)
   Genes: Extibacter_muris_DSM_28560__.RAST.CDS.1856 or Extibacter_muris_DSM_28560__.RAST.CDS.2043

7. fatty-acid--CoA ligase (ANTEISO17), EC 6.2.1.3
   ATP + CoA + Fatty acid (Anteiso-C17:0) <=> fa12coa,Anteiso-C17:0 CoA Anteisoheptadecanoyl-CoA + AMP + Diphosphate  (cytosol)
   Genes: Extibacter_muris_DSM_28560__.RAST.CDS.1856 or Extibacter_muris_DSM_28560__.RAST.CDS.2043

8. fatty-acid--CoA ligase (ISO14), EC 6.2.1.3
   ATP + CoA + Fatty acid (Iso-C14:0) <=> AMP + fa1coa,Iso-C14:0 CoA Isotetradecanoyl-CoA + Diphosphate  (cytosol)
   Genes: Extibacter_muris_DSM_28560__.RAST.CDS.2043 or Extibacter_muris_DSM_28560__.RAST.CDS.1856

9. fatty-acid--CoA ligase (ISO15), EC 6.2.1.3
   ATP + CoA + Fatty acid (Iso-C15:0) <=> AMP + fa3coa,Iso-C15:0 CoA Isopentadecanoyl-CoA + Diphosphate  (cytosol)
   Genes: Extibacter_muris_DSM_28560__.RAST.CDS.1856 or Extibacter_muris_DSM_28560__.RAST.CDS.2043

10. fatty-acid--CoA ligase (ISO16), EC 6.2.1.3
   ATP + CoA + Fatty acid (iso-C16:0) <=> AMP + fa6coa,Iso-C16:0 CoA Isohexadecanoyl-CoA + Diphosphate  (cytosol)
   Genes: Extibacter_muris_DSM_28560__.RAST.CDS.2043 or Extibacter_muris_DSM_28560__.RAST.CDS.1856

11. fatty-acid--CoA ligase (ISO17), EC 6.2.1.3
   ATP + CoA + Fatty acid (Iso-C17:0) <=> AMP + fa11coa, Iso-C17:0 CoA Isoheptadecanoyl-CoA + Diphosphate  (cytosol)
   Genes: Extibacter_muris_DSM_28560__.RAST.CDS.1856 or Extibacter_muris_DSM_28560__.RAST.CDS.2043

12. 10-methyl-3-hydroxy-dodecanoyl-ACP hydro-lyase, EC 4.2.1.59
   10-methyl-3-hydroxy-dodecanoyl-ACP => 10-methyl-trans-dodec-2-enoyl-ACP + H2O  (cytosol)

13. 10mtddec2eACP[c][e]:nad[c]P+ oxidoreductase (A-specific), EC 1.3.1.10
   10-methyl-trans-dodec-2-enoyl-ACP + H+ + NADPH => 10-methyl-dodecanoyl-ACP + NADP+  (cytosol)

14. 10-methyl-dodecanoyl-ACPmalonyl-[acyl-carrier-protein] C-acyltransferase (decarboxylating), EC 2.3.1.41
   10-methyl-dodecanoyl-ACP + H+ + Malonyl-[acyl-carrier protein] => 12-methyl-3-oxo-tetra-decanoyl-ACP + acyl carrier protein + CO2  (cytosol)
   Genes: Extibacter_muris_DSM_28560__.RAST.CDS.791 and Extibacter_muris_DSM_28560__.RAST.CDS.786

15. 12-methyl-3-oxo-tetra-decanoyl-ACPNADP+ oxidoreductase, EC 1.1.1.100
   12-methyl-3-oxo-tetra-decanoyl-ACP + H+ + NADPH <=> 12-methyl-3-hydroxy-tetra-decanoyl-ACP + NADP+  (cytosol)
   Genes: Extibacter_muris_DSM_28560__.RAST.CDS.2265 or Extibacter_muris_DSM_28560__.RAST.CDS.3957 or Extibacter_muris_DSM_28560__.RAST.CDS.218 or Extibacter_muris_DSM_28560__.RAST.CDS.787 or Extibacter_muris_DSM_28560__.RAST.CDS.2641 or Extibacter_muris_DSM_28560__.RAST.CDS.188 or Extibacter_muris_DSM_28560__.RAST.CDS.1316 or Extibacter_muris_DSM_28560__.RAST.CDS.75 or Extibacter_muris_DSM_28560__.RAST.CDS.207 or Extibacter_muris_DSM_28560__.RAST.CDS.2823

16. 12-methyl-3-hydroxy-tetra-decanoyl-ACP hydro-lyase, EC 4.2.1.59
   12-methyl-3-hydroxy-tetra-decanoyl-ACP => 12-methyl-trans-tetra-dec-2-enoyl-ACP + H2O  (cytosol)

17. 12-methyl-trans-tetra-dec-2-enoyl-ACPNAD+ oxidoreductase (A-specific), EC 1.3.1.9
   12-methyl-trans-tetra-dec-2-enoyl-ACP + H+ + NADH => 12-methyl-tetra-decanoyl-ACP + NAD+  (cytosol)

18. 12-methyl-tetra-decanoyl-ACPmalonyl-[acyl-carrier-protein] C-acyltransferase (decarboxylating), EC 2.3.1.41
   12-methyl-tetra-decanoyl-ACP + H+ + Malonyl-[acyl-carrier protein] => 14-methyl-3-oxo-hexa-decanoyl-ACP + acyl carrier protein + CO2  (cytosol)
   Genes: Extibacter_muris_DSM_28560__.RAST.CDS.791 and Extibacter_muris_DSM_28560__.RAST.CDS.786

19. 14-methyl-3-oxo-hexa-decanoyl-ACPNADP+ oxidoreductase, EC 1.1.1.100
   14-methyl-3-oxo-hexa-decanoyl-ACP + H+ + NADPH <=> 14-methyl-3-hydroxy-hexa-decanoyl-ACP + NADP+  (cytosol)
   Genes: Extibacter_muris_DSM_28560__.RAST.CDS.188 or Extibacter_muris_DSM_28560__.RAST.CDS.2641 or Extibacter_muris_DSM_28560__.RAST.CDS.787 or Extibacter_muris_DSM_28560__.RAST.CDS.218 or Extibacter_muris_DSM_28560__.RAST.CDS.2265 or Extibacter_muris_DSM_28560__.RAST.CDS.3957 or Extibacter_muris_DSM_28560__.RAST.CDS.2823 or Extibacter_muris_DSM_28560__.RAST.CDS.207 or Extibacter_muris_DSM_28560__.RAST.CDS.75 or Extibacter_muris_DSM_28560__.RAST.CDS.1316

20. 14-methyl-3-hydroxy-hexa-decanoyl-ACP hydro-lyase, EC 4.2.1.59
   14-methyl-3-hydroxy-hexa-decanoyl-ACP => 14-methyl-trans-hexa-dec-2-enoyl-ACP + H2O  (cytosol)

21. 14mtpalm2eACP[c][e]:nad[c]P+ oxidoreductase (A-specific), EC 1.3.1.10
   14-methyl-trans-hexa-dec-2-enoyl-ACP + H+ + NADPH => 14-methyl-hexa-decanoyl-ACP + NADP+  (cytosol)

22. Fatty-acyl-ACP synthase (n-C14:0ACP), reversed
   acyl carrier protein + CO2 + H2O + Myristoyl-ACP (n-C14:0ACP) + 2 NADP+ => Dodecanoyl-ACP (n-C12:0ACP) + 3 H+ + Malonyl-[acyl-carrier protein] + 2 NADPH  (cytosol)

23. 3-oxoacyl-[acyl-carrier-protein] synthase (n-C14:0), EC 2.3.1.41
   Dodecanoyl-ACP (n-C12:0ACP) + H+ + Malonyl-[acyl-carrier protein] => 3-Oxotetradecanoyl-[acyl-carrier protein] + acyl carrier protein + CO2  (cytosol)
   Genes: Extibacter_muris_DSM_28560__.RAST.CDS.786 and Extibacter_muris_DSM_28560__.RAST.CDS.791

24. 3-oxoacyl-[acyl-carrier-protein] reductase (n-C14:0), EC 1.1.1.100
   3-Oxotetradecanoyl-[acyl-carrier protein] + H+ + NADPH <=> (R)-3-Hydroxytetradecanoyl-[acyl-carrier protein] + NADP+  (cytosol)
   Genes: Extibacter_muris_DSM_28560__.RAST.CDS.218 or Extibacter_muris_DSM_28560__.RAST.CDS.3957 or Extibacter_muris_DSM_28560__.RAST.CDS.2265 or Extibacter_muris_DSM_28560__.RAST.CDS.188 or Extibacter_muris_DSM_28560__.RAST.CDS.2641 or Extibacter_muris_DSM_28560__.RAST.CDS.787 or Extibacter_muris_DSM_28560__.RAST.CDS.1316 or Extibacter_muris_DSM_28560__.RAST.CDS.75 or Extibacter_muris_DSM_28560__.RAST.CDS.2823 or Extibacter_muris_DSM_28560__.RAST.CDS.207

25. 3-oxoacyl-[acyl-carrier-protein] synthase (n-C10:0), EC 2.3.1.41
   H+ + Malonyl-[acyl-carrier protein] + Octanoyl-ACP (n-C8:0ACP) => 3-Oxodecanoyl-[acyl-carrier protein] + acyl carrier protein + CO2  (cytosol)
   Genes: Extibacter_muris_DSM_28560__.RAST.CDS.791 and Extibacter_muris_DSM_28560__.RAST.CDS.786

26. 3-oxoacyl-[acyl-carrier-protein] reductase (n-C10:0), EC 1.1.1.100
   3-Oxodecanoyl-[acyl-carrier protein] + H+ + NADPH <=> (R)-3-Hydroxydecanoyl-[acyl-carrier protein] + NADP+  (cytosol)
   Genes: Extibacter_muris_DSM_28560__.RAST.CDS.218 or Extibacter_muris_DSM_28560__.RAST.CDS.3957 or Extibacter_muris_DSM_28560__.RAST.CDS.2265 or Extibacter_muris_DSM_28560__.RAST.CDS.2641 or Extibacter_muris_DSM_28560__.RAST.CDS.188 or Extibacter_muris_DSM_28560__.RAST.CDS.787 or Extibacter_muris_DSM_28560__.RAST.CDS.1316 or Extibacter_muris_DSM_28560__.RAST.CDS.75 or Extibacter_muris_DSM_28560__.RAST.CDS.2823 or Extibacter_muris_DSM_28560__.RAST.CDS.207

27. 10-methyl-undecanoyl-ACPmalonyl-[acyl-carrier-protein] C-acyltransferase (decarboxylating), EC 2.3.1.41
   10-methyl-undecanoyl-ACP + H+ + Malonyl-[acyl-carrier protein] => 12-methyl-3-oxo-tridecanoyl-ACP + acyl carrier protein + CO2  (cytosol)
   Genes: Extibacter_muris_DSM_28560__.RAST.CDS.791 and Extibacter_muris_DSM_28560__.RAST.CDS.786

28. 12-methyl-3-oxo-tridecanoyl-ACPNADP+ oxidoreductase, EC 1.1.1.100
   12-methyl-3-oxo-tridecanoyl-ACP + H+ + NADPH <=> 12-methyl-3-hydroxy-tridecanoyl-ACP + NADP+  (cytosol)
   Genes: Extibacter_muris_DSM_28560__.RAST.CDS.2265 or Extibacter_muris_DSM_28560__.RAST.CDS.3957 or Extibacter_muris_DSM_28560__.RAST.CDS.218 or Extibacter_muris_DSM_28560__.RAST.CDS.787 or Extibacter_muris_DSM_28560__.RAST.CDS.188 or Extibacter_muris_DSM_28560__.RAST.CDS.2641 or Extibacter_muris_DSM_28560__.RAST.CDS.75 or Extibacter_muris_DSM_28560__.RAST.CDS.1316 or Extibacter_muris_DSM_28560__.RAST.CDS.207 or Extibacter_muris_DSM_28560__.RAST.CDS.2823

29. 11-methyl-dodecanoyl-ACPmalonyl-[acyl-carrier-protein] C-acyltransferase (decarboxylating), EC 2.3.1.41
   11-methyl-dodecanoyl-ACP + H+ + Malonyl-[acyl-carrier protein] => 13-methyl-3-oxo-tetra-decanoyl-ACP + acyl carrier protein + CO2  (cytosol)
   Genes: Extibacter_muris_DSM_28560__.RAST.CDS.791 and Extibacter_muris_DSM_28560__.RAST.CDS.786

30. 13-methyl-3-oxo-tetra-decanoyl-ACPNADP+ oxidoreductase, EC 1.1.1.100
   13-methyl-3-oxo-tetra-decanoyl-ACP + H+ + NADPH <=> 13-methyl-3-hydroxy-tetra-decanoyl-ACP + NADP+  (cytosol)
   Genes: Extibacter_muris_DSM_28560__.RAST.CDS.207 or Extibacter_muris_DSM_28560__.RAST.CDS.2823 or Extibacter_muris_DSM_28560__.RAST.CDS.1316 or Extibacter_muris_DSM_28560__.RAST.CDS.75 or Extibacter_muris_DSM_28560__.RAST.CDS.2641 or Extibacter_muris_DSM_28560__.RAST.CDS.188 or Extibacter_muris_DSM_28560__.RAST.CDS.787 or Extibacter_muris_DSM_28560__.RAST.CDS.218 or Extibacter_muris_DSM_28560__.RAST.CDS.3957 or Extibacter_muris_DSM_28560__.RAST.CDS.2265

31. 13-methyl-3-hydroxy-tetra-decanoyl-ACP hydro-lyase, EC 4.2.1.59
   13-methyl-3-hydroxy-tetra-decanoyl-ACP => 13-methyl-trans-tetra-dec-2-enoyl-ACP + H2O  (cytosol)

32. 13-methyl-trans-tetra-dec-2-enoyl-ACPNAD+ oxidoreductase (A-specific), EC 1.3.1.9
   13-methyl-trans-tetra-dec-2-enoyl-ACP + H+ + NADH => 13-methyl-tetra-decanoyl-ACP + NAD+  (cytosol)

33. 13-methyl-tetra-decanoyl-ACPmalonyl-[acyl-carrier-protein] C-acyltransferase (decarboxylating), EC 2.3.1.41
   13-methyl-tetra-decanoyl-ACP + H+ + Malonyl-[acyl-carrier protein] => 15-methyl-3-oxo-hexa-decanoyl-ACP + acyl carrier protein + CO2  (cytosol)
   Genes: Extibacter_muris_DSM_28560__.RAST.CDS.791 and Extibacter_muris_DSM_28560__.RAST.CDS.786

34. 15-methyl-3-oxo-hexa-decanoyl-ACPNADP+ oxidoreductase, EC 1.1.1.100
   15-methyl-3-oxo-hexa-decanoyl-ACP + H+ + NADPH <=> 15-methyl-3-hydroxy-hexa-decanoyl-ACP + NADP+  (cytosol)
   Genes: Extibacter_muris_DSM_28560__.RAST.CDS.188 or Extibacter_muris_DSM_28560__.RAST.CDS.2641 or Extibacter_muris_DSM_28560__.RAST.CDS.787 or Extibacter_muris_DSM_28560__.RAST.CDS.218 or Extibacter_muris_DSM_28560__.RAST.CDS.2265 or Extibacter_muris_DSM_28560__.RAST.CDS.3957 or Extibacter_muris_DSM_28560__.RAST.CDS.207 or Extibacter_muris_DSM_28560__.RAST.CDS.2823 or Extibacter_muris_DSM_28560__.RAST.CDS.1316 or Extibacter_muris_DSM_28560__.RAST.CDS.75

35. 15-methyl-3-hydroxy-hexa-decanoyl-ACP hydro-lyase, EC 4.2.1.59
   15-methyl-3-hydroxy-hexa-decanoyl-ACP => 15-methyl-trans-hexa-dec-2-enoyl-ACP + H2O  (cytosol)

36. 15mtpalm2eACP[c][e]:nad[c]P+ oxidoreductase (A-specific), EC 1.3.1.10
   15-methyl-trans-hexa-dec-2-enoyl-ACP + H+ + NADPH => 15-methyl-hexa-decanoyl-ACP + NADP+  (cytosol)

37. 3-oxoacyl-[acyl-carrier-protein] synthase (n-C12:0), EC 2.3.1.41
   Decanoyl-ACP (n-C10:0ACP) + H+ + Malonyl-[acyl-carrier protein] => 3-Oxododecanoyl-[acyl-carrier protein] + acyl carrier protein + CO2  (cytosol)
   Genes: Extibacter_muris_DSM_28560__.RAST.CDS.786 and Extibacter_muris_DSM_28560__.RAST.CDS.791

38. 3-oxoacyl-[acyl-carrier-protein] reductase (n-C12:0), EC 1.1.1.100
   3-Oxododecanoyl-[acyl-carrier protein] + H+ + NADPH <=> (R)-3-Hydroxydodecanoyl-[acyl-carrier protein] + NADP+  (cytosol)
   Genes: Extibacter_muris_DSM_28560__.RAST.CDS.218 or Extibacter_muris_DSM_28560__.RAST.CDS.2265 or Extibacter_muris_DSM_28560__.RAST.CDS.3957 or Extibacter_muris_DSM_28560__.RAST.CDS.2641 or Extibacter_muris_DSM_28560__.RAST.CDS.188 or Extibacter_muris_DSM_28560__.RAST.CDS.787 or Extibacter_muris_DSM_28560__.RAST.CDS.75 or Extibacter_muris_DSM_28560__.RAST.CDS.1316 or Extibacter_muris_DSM_28560__.RAST.CDS.207 or Extibacter_muris_DSM_28560__.RAST.CDS.2823

39. 12-methyl-tridecanoyl-ACPmalonyl-[acyl-carrier-protein] C-acyltransferase (decarboxylating), EC 2.3.1.41
   12-methyl-tridecanoyl-ACP + H+ + Malonyl-[acyl-carrier protein] => 14-methyl-3-oxo-pentadecanoyl-ACP + acyl carrier protein + CO2  (cytosol)
   Genes: Extibacter_muris_DSM_28560__.RAST.CDS.786 and Extibacter_muris_DSM_28560__.RAST.CDS.791

40. 14-methyl-3-oxo-pentadecanoyl-ACPNADP+ oxidoreductase, EC 1.1.1.100
   14-methyl-3-oxo-pentadecanoyl-ACP + H+ + NADPH <=> 14-methyl-3-hydroxy-pentadecanoyl-ACP + NADP+  (cytosol)
   Genes: Extibacter_muris_DSM_28560__.RAST.CDS.218 or Extibacter_muris_DSM_28560__.RAST.CDS.2265 or Extibacter_muris_DSM_28560__.RAST.CDS.3957 or Extibacter_muris_DSM_28560__.RAST.CDS.2641 or Extibacter_muris_DSM_28560__.RAST.CDS.188 or Extibacter_muris_DSM_28560__.RAST.CDS.787 or Extibacter_muris_DSM_28560__.RAST.CDS.1316 or Extibacter_muris_DSM_28560__.RAST.CDS.75 or Extibacter_muris_DSM_28560__.RAST.CDS.207 or Extibacter_muris_DSM_28560__.RAST.CDS.2823

41. 3-oxoacyl-[acyl-carrier-protein] synthase (n-C16:0), EC 2.3.1.41
   H+ + Malonyl-[acyl-carrier protein] + Myristoyl-ACP (n-C14:0ACP) => 3-Oxohexadecanoyl-[acyl-carrier protein] + acyl carrier protein + CO2  (cytosol)
   Genes: Extibacter_muris_DSM_28560__.RAST.CDS.786 and Extibacter_muris_DSM_28560__.RAST.CDS.791

42. 3-oxoacyl-[acyl-carrier-protein] reductase (n-C16:0), EC 1.1.1.100
   3-Oxohexadecanoyl-[acyl-carrier protein] + H+ + NADPH <=> R-3-hydroxypalmitoyl-[acyl-carrier protein] + NADP+  (cytosol)
   Genes: Extibacter_muris_DSM_28560__.RAST.CDS.2823 or Extibacter_muris_DSM_28560__.RAST.CDS.207 or Extibacter_muris_DSM_28560__.RAST.CDS.1316 or Extibacter_muris_DSM_28560__.RAST.CDS.75 or Extibacter_muris_DSM_28560__.RAST.CDS.787 or Extibacter_muris_DSM_28560__.RAST.CDS.2641 or Extibacter_muris_DSM_28560__.RAST.CDS.188 or Extibacter_muris_DSM_28560__.RAST.CDS.3957 or Extibacter_muris_DSM_28560__.RAST.CDS.2265 or Extibacter_muris_DSM_28560__.RAST.CDS.218

43. 3-oxoacyl-[acyl-carrier-protein] synthase (n-C18:0), EC 2.3.1.41
   H+ + Malonyl-[acyl-carrier protein] + Palmitoyl-ACP (n-C16:0ACP) => 3-Oxooctadecanoyl-[acyl-carrier protein] + acyl carrier protein + CO2  (cytosol)
   Genes: Extibacter_muris_DSM_28560__.RAST.CDS.791 and Extibacter_muris_DSM_28560__.RAST.CDS.786

44. 3-oxoacyl-[acyl-carrier-protein] reductase (n-C18:0), EC 1.1.1.100
   3-Oxooctadecanoyl-[acyl-carrier protein] + H+ + NADPH <=> (R)-3-Hydroxyoctadecanoyl-[acyl-carrier protein] + NADP+  (cytosol)
   Genes: Extibacter_muris_DSM_28560__.RAST.CDS.207 or Extibacter_muris_DSM_28560__.RAST.CDS.2823 or Extibacter_muris_DSM_28560__.RAST.CDS.75 or Extibacter_muris_DSM_28560__.RAST.CDS.1316 or Extibacter_muris_DSM_28560__.RAST.CDS.2641 or Extibacter_muris_DSM_28560__.RAST.CDS.188 or Extibacter_muris_DSM_28560__.RAST.CDS.787 or Extibacter_muris_DSM_28560__.RAST.CDS.218 or Extibacter_muris_DSM_28560__.RAST.CDS.2265 or Extibacter_muris_DSM_28560__.RAST.CDS.3957

45. 2-methylpropionyl-ACPmalonyl-[acyl-carrier-protein] C-acyltransferase (decarboxylating), EC 2.3.1.41
   2-methylpropionyl-ACP,isobutyryl-ACP + H+ + Malonyl-[acyl-carrier protein] => 4-methyl-3-oxo-pentanoyl-ACP + acyl carrier protein + CO2  (cytosol)
   Genes: Extibacter_muris_DSM_28560__.RAST.CDS.786 and Extibacter_muris_DSM_28560__.RAST.CDS.791

46. 4-methyl-3-oxo-pentanoyl-ACPNADP+ oxidoreductase, EC 1.1.1.100
   4-methyl-3-oxo-pentanoyl-ACP + H+ + NADPH <=> 4-methyl-3-hydroxy-pentanoyl-ACP + NADP+  (cytosol)
   Genes: Extibacter_muris_DSM_28560__.RAST.CDS.787 or Extibacter_muris_DSM_28560__.RAST.CDS.2641 or Extibacter_muris_DSM_28560__.RAST.CDS.188 or Extibacter_muris_DSM_28560__.RAST.CDS.2265 or Extibacter_muris_DSM_28560__.RAST.CDS.3957 or Extibacter_muris_DSM_28560__.RAST.CDS.218 or Extibacter_muris_DSM_28560__.RAST.CDS.2823 or Extibacter_muris_DSM_28560__.RAST.CDS.207 or Extibacter_muris_DSM_28560__.RAST.CDS.1316 or Extibacter_muris_DSM_28560__.RAST.CDS.75

47. 3-methylbutanoyl-ACPmalonyl-[acyl-carrier-protein] C-acyltransferase (decarboxylating), EC 2.3.1.41
   3-methylbutanoyl-ACP,isovaleryl-ACP + H+ + Malonyl-[acyl-carrier protein] => 5-methyl-3-oxo-hexanoyl-ACP + acyl carrier protein + CO2  (cytosol)
   Genes: Extibacter_muris_DSM_28560__.RAST.CDS.791 and Extibacter_muris_DSM_28560__.RAST.CDS.786

48. 5-methyl-3-oxo-hexanoyl-ACPNADP+ oxidoreductase, EC 1.1.1.100
   5-methyl-3-oxo-hexanoyl-ACP + H+ + NADPH <=> 5-methyl-3-hydroxy-hexanoyl-ACP + NADP+  (cytosol)
   Genes: Extibacter_muris_DSM_28560__.RAST.CDS.2823 or Extibacter_muris_DSM_28560__.RAST.CDS.207 or Extibacter_muris_DSM_28560__.RAST.CDS.1316 or Extibacter_muris_DSM_28560__.RAST.CDS.75 or Extibacter_muris_DSM_28560__.RAST.CDS.2641 or Extibacter_muris_DSM_28560__.RAST.CDS.188 or Extibacter_muris_DSM_28560__.RAST.CDS.787 or Extibacter_muris_DSM_28560__.RAST.CDS.218 or Extibacter_muris_DSM_28560__.RAST.CDS.3957 or Extibacter_muris_DSM_28560__.RAST.CDS.2265

49. 5-methyl-3-hydroxy-hexanoyl-ACP hydro-lyase, EC 4.2.1.59
   5-methyl-3-hydroxy-hexanoyl-ACP => 5-methyl-trans-hex-2-enoyl-ACP + H2O  (cytosol)

50. 5mthex2eACP[c][e]:nad[c]P+ oxidoreductase (A-specific), EC 1.3.1.10
   5-methyl-trans-hex-2-enoyl-ACP + H+ + NADPH => 5-methyl-hexanoyl-ACP + NADP+  (cytosol)

51. 5-methyl-hexanoyl-ACPmalonyl-[acyl-carrier-protein] C-acyltransferase (decarboxylating), EC 2.3.1.41
   5-methyl-hexanoyl-ACP + H+ + Malonyl-[acyl-carrier protein] => 7-methyl-3-oxo-octanoyl-ACP + acyl carrier protein + CO2  (cytosol)
   Genes: Extibacter_muris_DSM_28560__.RAST.CDS.791 and Extibacter_muris_DSM_28560__.RAST.CDS.786

52. 7-methyl-3-oxo-octanoyl-ACPNADP+ oxidoreductase, EC 1.1.1.100
   7-methyl-3-oxo-octanoyl-ACP + H+ + NADPH <=> 7-methyl-3-hydroxy-octanoyl-ACP + NADP+  (cytosol)
   Genes: Extibacter_muris_DSM_28560__.RAST.CDS.188 or Extibacter_muris_DSM_28560__.RAST.CDS.2641 or Extibacter_muris_DSM_28560__.RAST.CDS.787 or Extibacter_muris_DSM_28560__.RAST.CDS.218 or Extibacter_muris_DSM_28560__.RAST.CDS.2265 or Extibacter_muris_DSM_28560__.RAST.CDS.3957 or Extibacter_muris_DSM_28560__.RAST.CDS.207 or Extibacter_muris_DSM_28560__.RAST.CDS.2823 or Extibacter_muris_DSM_28560__.RAST.CDS.75 or Extibacter_muris_DSM_28560__.RAST.CDS.1316

53. 7-methyl-3-hydroxy-octanoyl-ACP hydro-lyase, EC 4.2.1.59
   7-methyl-3-hydroxy-octanoyl-ACP => 7-methyl-trans-oct-2-enoyl-ACP + H2O  (cytosol)

54. 7mtoct2eACP[c][e]:nad[c]P+ oxidoreductase (A-specific), EC 1.3.1.10
   7-methyl-trans-oct-2-enoyl-ACP + H+ + NADPH => 7-methyl-octanoyl-ACP + NADP+  (cytosol)

55. 7-methyl-octanoyl-ACPmalonyl-[acyl-carrier-protein] C-acyltransferase (decarboxylating), EC 2.3.1.41
   7-methyl-octanoyl-ACP + H+ + Malonyl-[acyl-carrier protein] => 9-methyl-3-oxo-decanoyl-ACP + acyl carrier protein + CO2  (cytosol)
   Genes: Extibacter_muris_DSM_28560__.RAST.CDS.791 and Extibacter_muris_DSM_28560__.RAST.CDS.786

56. 9-methyl-3-oxo-decanoyl-ACPNADP+ oxidoreductase, EC 1.1.1.100
   9-methyl-3-oxo-decanoyl-ACP + H+ + NADPH <=> 9-methyl-3-hydroxy-decanoyl-ACP + NADP+  (cytosol)
   Genes: Extibacter_muris_DSM_28560__.RAST.CDS.2641 or Extibacter_muris_DSM_28560__.RAST.CDS.188 or Extibacter_muris_DSM_28560__.RAST.CDS.787 or Extibacter_muris_DSM_28560__.RAST.CDS.218 or Extibacter_muris_DSM_28560__.RAST.CDS.2265 or Extibacter_muris_DSM_28560__.RAST.CDS.3957 or Extibacter_muris_DSM_28560__.RAST.CDS.2823 or Extibacter_muris_DSM_28560__.RAST.CDS.207 or Extibacter_muris_DSM_28560__.RAST.CDS.1316 or Extibacter_muris_DSM_28560__.RAST.CDS.75

57. 9-methyl-3-hydroxy-decanoyl-ACP hydro-lyase, EC 4.2.1.59
   9-methyl-3-hydroxy-decanoyl-ACP => 9-methyl-trans-dec-2-enoyl-ACP + H2O  (cytosol)

58. 9-methyl-trans-dec-2-enoyl-ACPNAD+ oxidoreductase (A-specific), EC 1.3.1.9
   9-methyl-trans-dec-2-enoyl-ACP + H+ + NADH => 9-methyl-decanoyl-ACP + NAD+  (cytosol)

59. 9-methyl-decanoyl-ACPmalonyl-[acyl-carrier-protein] C-acyltransferase (decarboxylating), EC 2.3.1.41
   9-methyl-decanoyl-ACP + H+ + Malonyl-[acyl-carrier protein] => 11-methyl-3-oxo-dodecanoyl-ACP + acyl carrier protein + CO2  (cytosol)
   Genes: Extibacter_muris_DSM_28560__.RAST.CDS.786 and Extibacter_muris_DSM_28560__.RAST.CDS.791

60. 11-methyl-3-oxo-dodecanoyl-ACPNADP+ oxidoreductase, EC 1.1.1.100
   11-methyl-3-oxo-dodecanoyl-ACP + H+ + NADPH <=> 11-methyl-3-hydroxy-dodecanoyl-ACP + NADP+  (cytosol)
   Genes: Extibacter_muris_DSM_28560__.RAST.CDS.1316 or Extibacter_muris_DSM_28560__.RAST.CDS.75 or Extibacter_muris_DSM_28560__.RAST.CDS.207 or Extibacter_muris_DSM_28560__.RAST.CDS.2823 or Extibacter_muris_DSM_28560__.RAST.CDS.218 or Extibacter_muris_DSM_28560__.RAST.CDS.3957 or Extibacter_muris_DSM_28560__.RAST.CDS.2265 or Extibacter_muris_DSM_28560__.RAST.CDS.188 or Extibacter_muris_DSM_28560__.RAST.CDS.2641 or Extibacter_muris_DSM_28560__.RAST.CDS.787

61. 11-methyl-3-hydroxy-dodecanoyl-ACP hydro-lyase, EC 4.2.1.59
   11-methyl-3-hydroxy-dodecanoyl-ACP => 11-methyl-trans-dodec-2-enoyl-ACP + H2O  (cytosol)

62. 11-methyl-trans-dodec-2-enoyl-ACPNAD+ oxidoreductase (A-specific), EC 1.3.1.9
   11-methyl-trans-dodec-2-enoyl-ACP + H+ + NADH => 11-methyl-dodecanoyl-ACP + NAD+  (cytosol)

63. 4-methyl-3-oxo-hexanoyl-ACPmalonyl-[acyl-carrier-protein] C-acyltransferase (decarboxylating), EC 2.3.1.41
   2-methylbutanoyl-ACP,2-methylbutyryl-ACP + H+ + Malonyl-[acyl-carrier protein] => 4-methyl-3-oxo-hexanoyl-ACP + acyl carrier protein + CO2  (cytosol)
   Genes: Extibacter_muris_DSM_28560__.RAST.CDS.786 and Extibacter_muris_DSM_28560__.RAST.CDS.791

64. 4-methyl-3-oxo-hexanoyl-ACPNADP+ oxidoreductase, EC 1.1.1.100
   4-methyl-3-oxo-hexanoyl-ACP + H+ + NADPH <=> 4-methyl-3-hydroxy-hexanoyl-ACP + NADP+  (cytosol)
   Genes: Extibacter_muris_DSM_28560__.RAST.CDS.218 or Extibacter_muris_DSM_28560__.RAST.CDS.3957 or Extibacter_muris_DSM_28560__.RAST.CDS.2265 or Extibacter_muris_DSM_28560__.RAST.CDS.188 or Extibacter_muris_DSM_28560__.RAST.CDS.2641 or Extibacter_muris_DSM_28560__.RAST.CDS.787 or Extibacter_muris_DSM_28560__.RAST.CDS.1316 or Extibacter_muris_DSM_28560__.RAST.CDS.75 or Extibacter_muris_DSM_28560__.RAST.CDS.207 or Extibacter_muris_DSM_28560__.RAST.CDS.2823

65. 4-methyl-3-hydroxy-hexanoyl-ACP hydro-lyase, EC 4.2.1.59
   4-methyl-3-hydroxy-hexanoyl-ACP => 4-methyl-trans-hex-2-enoyl-ACP + H2O  (cytosol)

66. 4mthex2eACP[c][e]:nad[c]P+ oxidoreductase (A-specific), EC 1.3.1.10
   4-methyl-trans-hex-2-enoyl-ACP + H+ + NADPH => 4-methyl-hexanoyl-ACP + NADP+  (cytosol)

67. 4-methyl-hexanoyl-ACPmalonyl-[acyl-carrier-protein] C-acyltransferase (decarboxylating), EC 2.3.1.41
   4-methyl-hexanoyl-ACP + H+ + Malonyl-[acyl-carrier protein] => 6-methyl-3-oxo-octanoyl-ACP + acyl carrier protein + CO2  (cytosol)
   Genes: Extibacter_muris_DSM_28560__.RAST.CDS.786 and Extibacter_muris_DSM_28560__.RAST.CDS.791

68. 6-methyl-3-oxo-octanoyl-ACPNADP+ oxidoreductase, EC 1.1.1.100
   6-methyl-3-oxo-octanoyl-ACP + H+ + NADPH <=> 6-methyl-3-hydroxy-octanoyl-ACP + NADP+  (cytosol)
   Genes: Extibacter_muris_DSM_28560__.RAST.CDS.787 or Extibacter_muris_DSM_28560__.RAST.CDS.2641 or Extibacter_muris_DSM_28560__.RAST.CDS.188 or Extibacter_muris_DSM_28560__.RAST.CDS.2265 or Extibacter_muris_DSM_28560__.RAST.CDS.3957 or Extibacter_muris_DSM_28560__.RAST.CDS.218 or Extibacter_muris_DSM_28560__.RAST.CDS.207 or Extibacter_muris_DSM_28560__.RAST.CDS.2823 or Extibacter_muris_DSM_28560__.RAST.CDS.75 or Extibacter_muris_DSM_28560__.RAST.CDS.1316

69. 6-methyl-3-hydroxy-octanoyl-ACP hydro-lyase, EC 4.2.1.59
   6-methyl-3-hydroxy-octanoyl-ACP => 6-methyl-trans-oct-2-enoyl-ACP + H2O  (cytosol)

70. 6-methyl-trans-oct-2-enoyl-ACPNAD+ oxidoreductase (A-specific), EC 1.3.1.9
   6-methyl-trans-oct-2-enoyl-ACP + H+ + NADH => 6-methyl-octanoyl-ACP + NAD+  (cytosol)

71. 6-methyl-octanoyl-ACPmalonyl-[acyl-carrier-protein] C-acyltransferase (decarboxylating), EC 2.3.1.41
   6-methyl-octanoyl-ACP + H+ + Malonyl-[acyl-carrier protein] => 8-methyl-3-oxo-decanoyl-ACP + acyl carrier protein + CO2  (cytosol)
   Genes: Extibacter_muris_DSM_28560__.RAST.CDS.791 and Extibacter_muris_DSM_28560__.RAST.CDS.786

72. 8-methyl-3-oxo-decanoyl-ACPNADP+ oxidoreductase, EC 1.1.1.100
   8-methyl-3-oxo-decanoyl-ACP + H+ + NADPH <=> 8-methyl-3-hydroxy-decanoyl-ACP + NADP+  (cytosol)
   Genes: Extibacter_muris_DSM_28560__.RAST.CDS.188 or Extibacter_muris_DSM_28560__.RAST.CDS.2641 or Extibacter_muris_DSM_28560__.RAST.CDS.787 or Extibacter_muris_DSM_28560__.RAST.CDS.218 or Extibacter_muris_DSM_28560__.RAST.CDS.3957 or Extibacter_muris_DSM_28560__.RAST.CDS.2265 or Extibacter_muris_DSM_28560__.RAST.CDS.207 or Extibacter_muris_DSM_28560__.RAST.CDS.2823 or Extibacter_muris_DSM_28560__.RAST.CDS.1316 or Extibacter_muris_DSM_28560__.RAST.CDS.75

73. 8-methyl-3-hydroxy-decanoyl-ACP hydro-lyase, EC 4.2.1.59
   8-methyl-3-hydroxy-decanoyl-ACP => 8-methyl-trans-dec-2-enoyl-ACP + H2O  (cytosol)

74. 8-methyl-trans-dec-2-enoyl-ACPNAD+ oxidoreductase (A-specific), EC 1.3.1.9
   8-methyl-trans-dec-2-enoyl-ACP + H+ + NADH => 8-methyl-decanoyl-ACP + NAD+  (cytosol)

75. 8-methyl-decanoyl-ACPmalonyl-[acyl-carrier-protein] C-acyltransferase (decarboxylating), EC 2.3.1.41
   8-methyl-decanoyl-ACP + H+ + Malonyl-[acyl-carrier protein] => 10-methyl-3-oxo-dodecanoyl-ACP + acyl carrier protein + CO2  (cytosol)
   Genes: Extibacter_muris_DSM_28560__.RAST.CDS.791 and Extibacter_muris_DSM_28560__.RAST.CDS.786

76. 10-methyl-3-oxo-dodecanoyl-ACPNADP+ oxidoreductase, EC 1.1.1.100
   10-methyl-3-oxo-dodecanoyl-ACP + H+ + NADPH <=> 10-methyl-3-hydroxy-dodecanoyl-ACP + NADP+  (cytosol)
   Genes: Extibacter_muris_DSM_28560__.RAST.CDS.75 or Extibacter_muris_DSM_28560__.RAST.CDS.1316 or Extibacter_muris_DSM_28560__.RAST.CDS.207 or Extibacter_muris_DSM_28560__.RAST.CDS.2823 or Extibacter_muris_DSM_28560__.RAST.CDS.218 or Extibacter_muris_DSM_28560__.RAST.CDS.3957 or Extibacter_muris_DSM_28560__.RAST.CDS.2265 or Extibacter_muris_DSM_28560__.RAST.CDS.2641 or Extibacter_muris_DSM_28560__.RAST.CDS.188 or Extibacter_muris_DSM_28560__.RAST.CDS.787

77. 4-methyl-pentanoyl-ACPmalonyl-[acyl-carrier-protein] C-acyltransferase (decarboxylating), EC 2.3.1.41
   4-methyl-pentanoyl-ACP + H+ + Malonyl-[acyl-carrier protein] => 6-methyl-3-oxo-heptanoyl-ACP + acyl carrier protein + CO2  (cytosol)
   Genes: Extibacter_muris_DSM_28560__.RAST.CDS.786 and Extibacter_muris_DSM_28560__.RAST.CDS.791

78. 6-methyl-3-oxo-heptanoyl-ACPNADP+ oxidoreductase, EC 1.1.1.100
   6-methyl-3-oxo-heptanoyl-ACP + H+ + NADPH <=> 6-methyl-3-hydroxy-heptanoyl-ACP + NADP+  (cytosol)
   Genes: Extibacter_muris_DSM_28560__.RAST.CDS.2823 or Extibacter_muris_DSM_28560__.RAST.CDS.207 or Extibacter_muris_DSM_28560__.RAST.CDS.75 or Extibacter_muris_DSM_28560__.RAST.CDS.1316 or Extibacter_muris_DSM_28560__.RAST.CDS.787 or Extibacter_muris_DSM_28560__.RAST.CDS.2641 or Extibacter_muris_DSM_28560__.RAST.CDS.188 or Extibacter_muris_DSM_28560__.RAST.CDS.2265 or Extibacter_muris_DSM_28560__.RAST.CDS.3957 or Extibacter_muris_DSM_28560__.RAST.CDS.218

79. 3-oxoacyl-[acyl-carrier-protein] synthase (n-C6:0), EC 2.3.1.41
   Butyryl-ACP (n-C4:0ACP) + H+ + Malonyl-[acyl-carrier protein] => 3-Oxohexanoyl-[acyl-carrier protein] + acyl carrier protein + CO2  (cytosol)
   Genes: Extibacter_muris_DSM_28560__.RAST.CDS.786 and Extibacter_muris_DSM_28560__.RAST.CDS.791

80. 3-oxoacyl-[acyl-carrier-protein] reductase (n-C6:0), EC 1.1.1.100
   3-Oxohexanoyl-[acyl-carrier protein] + H+ + NADPH <=> (R)-3-Hydroxyhexanoyl-[acyl-carrier protein] + NADP+  (cytosol)
   Genes: Extibacter_muris_DSM_28560__.RAST.CDS.207 or Extibacter_muris_DSM_28560__.RAST.CDS.2823 or Extibacter_muris_DSM_28560__.RAST.CDS.75 or Extibacter_muris_DSM_28560__.RAST.CDS.1316 or Extibacter_muris_DSM_28560__.RAST.CDS.188 or Extibacter_muris_DSM_28560__.RAST.CDS.2641 or Extibacter_muris_DSM_28560__.RAST.CDS.787 or Extibacter_muris_DSM_28560__.RAST.CDS.218 or Extibacter_muris_DSM_28560__.RAST.CDS.2265 or Extibacter_muris_DSM_28560__.RAST.CDS.3957

81. 6-methyl-heptanoyl-ACPmalonyl-[acyl-carrier-protein] C-acyltransferase (decarboxylating), EC 2.3.1.41
   6-methyl-heptanoyl-ACP + H+ + Malonyl-[acyl-carrier protein] => 8-methyl-3-oxo-nonanoyl-ACP + acyl carrier protein + CO2  (cytosol)
   Genes: Extibacter_muris_DSM_28560__.RAST.CDS.786 and Extibacter_muris_DSM_28560__.RAST.CDS.791

82. 8-methyl-3-oxo-nonanoyl-ACPNADP+ oxidoreductase, EC 1.1.1.100
   8-methyl-3-oxo-nonanoyl-ACP + H+ + NADPH <=> 8-methyl-3-hydroxy-nonanoyl-ACP + NADP+  (cytosol)
   Genes: Extibacter_muris_DSM_28560__.RAST.CDS.2823 or Extibacter_muris_DSM_28560__.RAST.CDS.207 or Extibacter_muris_DSM_28560__.RAST.CDS.75 or Extibacter_muris_DSM_28560__.RAST.CDS.1316 or Extibacter_muris_DSM_28560__.RAST.CDS.787 or Extibacter_muris_DSM_28560__.RAST.CDS.2641 or Extibacter_muris_DSM_28560__.RAST.CDS.188 or Extibacter_muris_DSM_28560__.RAST.CDS.2265 or Extibacter_muris_DSM_28560__.RAST.CDS.3957 or Extibacter_muris_DSM_28560__.RAST.CDS.218

83. 3-oxoacyl-[acyl-carrier-protein] synthase (n-C8:0), EC 2.3.1.41
   H+ + Hexanoyl-ACP (n-C6:0ACP) + Malonyl-[acyl-carrier protein] => 3-Oxooctanoyl-[acyl-carrier protein] + acyl carrier protein + CO2  (cytosol)
   Genes: Extibacter_muris_DSM_28560__.RAST.CDS.791 and Extibacter_muris_DSM_28560__.RAST.CDS.786

84. 3-oxoacyl-[acyl-carrier-protein] reductase (n-C8:0), EC 1.1.1.100
   3-Oxooctanoyl-[acyl-carrier protein] + H+ + NADPH <=> (R)-3-Hydroxyoctanoyl-[acyl-carrier protein] + NADP+  (cytosol)
   Genes: Extibacter_muris_DSM_28560__.RAST.CDS.2823 or Extibacter_muris_DSM_28560__.RAST.CDS.207 or Extibacter_muris_DSM_28560__.RAST.CDS.75 or Extibacter_muris_DSM_28560__.RAST.CDS.1316 or Extibacter_muris_DSM_28560__.RAST.CDS.787 or Extibacter_muris_DSM_28560__.RAST.CDS.188 or Extibacter_muris_DSM_28560__.RAST.CDS.2641 or Extibacter_muris_DSM_28560__.RAST.CDS.3957 or Extibacter_muris_DSM_28560__.RAST.CDS.2265 or Extibacter_muris_DSM_28560__.RAST.CDS.218

85. 8-methyl-nonanoyl-ACPmalonyl-[acyl-carrier-protein] C-acyltransferase (decarboxylating), EC 2.3.1.41
   8-methyl-nonanoyl-ACP + H+ + Malonyl-[acyl-carrier protein] => 10-methyl-3-oxo-undecanoyl-ACP + acyl carrier protein + CO2  (cytosol)
   Genes: Extibacter_muris_DSM_28560__.RAST.CDS.791 and Extibacter_muris_DSM_28560__.RAST.CDS.786

86. 10-methyl-3-oxo-undecanoyl-ACPNADP+ oxidoreductase, EC 1.1.1.100
   10-methyl-3-oxo-undecanoyl-ACP + H+ + NADPH <=> 10-methyl-3-hydroxy-undecanoyl-ACP + NADP+  (cytosol)
   Genes: Extibacter_muris_DSM_28560__.RAST.CDS.1316 or Extibacter_muris_DSM_28560__.RAST.CDS.75 or Extibacter_muris_DSM_28560__.RAST.CDS.207 or Extibacter_muris_DSM_28560__.RAST.CDS.2823 or Extibacter_muris_DSM_28560__.RAST.CDS.218 or Extibacter_muris_DSM_28560__.RAST.CDS.2265 or Extibacter_muris_DSM_28560__.RAST.CDS.3957 or Extibacter_muris_DSM_28560__.RAST.CDS.188 or Extibacter_muris_DSM_28560__.RAST.CDS.2641 or Extibacter_muris_DSM_28560__.RAST.CDS.787

87. beta-ketoacyl-ACP synthase, EC 2.3.1.41
   Acetyl-ACP + H+ + Malonyl-[acyl-carrier protein] => acyl carrier protein + Acetoacetyl-ACP + CO2  (cytosol)
   Genes: Extibacter_muris_DSM_28560__.RAST.CDS.791 and Extibacter_muris_DSM_28560__.RAST.CDS.786

88. 3-oxoacyl-[acyl-carrier-protein] reductase (n-C4:0), EC 1.1.1.100
   Acetoacetyl-ACP + H+ + NADPH <=> (3R)-3-Hydroxyacyl-[acyl-carrier protein] + NADP+  (cytosol)
   Genes: Extibacter_muris_DSM_28560__.RAST.CDS.75 or Extibacter_muris_DSM_28560__.RAST.CDS.1316 or Extibacter_muris_DSM_28560__.RAST.CDS.2823 or Extibacter_muris_DSM_28560__.RAST.CDS.207 or Extibacter_muris_DSM_28560__.RAST.CDS.218 or Extibacter_muris_DSM_28560__.RAST.CDS.2265 or Extibacter_muris_DSM_28560__.RAST.CDS.3957 or Extibacter_muris_DSM_28560__.RAST.CDS.2641 or Extibacter_muris_DSM_28560__.RAST.CDS.188 or Extibacter_muris_DSM_28560__.RAST.CDS.787

Genes: Extibacter_muris_DSM_28560__.RAST.CDS.218, Extibacter_muris_DSM_28560__.RAST.CDS.3957, Extibacter_muris_DSM_28560__.RAST.CDS.2265, Extibacter_muris_DSM_28560__.RAST.CDS.2641, Extibacter_muris_DSM_28560__.RAST.CDS.188, Extibacter_muris_DSM_28560__.RAST.CDS.787, Extibacter_muris_DSM_28560__.RAST.CDS.1316, Extibacter_muris_DSM_28560__.RAST.CDS.75, Extibacter_muris_DSM_28560__.RAST.CDS.2823, Extibacter_muris_DSM_28560__.RAST.CDS.207, Extibacter_muris_DSM_28560__.RAST.CDS.791, Extibacter_muris_DSM_28560__.RAST.CDS.786, Extibacter_muris_DSM_28560__.RAST.CDS.2043, Extibacter_muris_DSM_28560__.RAST.CDS.1856